NADPH repair (eukaryotes)

Organism: Solanum lycopersicum
Source: TomatoCyc table of 20230103 (computationally predicted pathway/genome database)

Identifier: PWY-8137
Pathway class: Generation of Precursor Metabolites and Energy
Expected taxonomic range: Eukaryota
References: PMID 21994945

Summary (from the reference record of this pathway):
NADPHX is a hydrated form of NADPH, where the hydroxyl group is attached at position 6 of the nicotinamide moiety. NAD(P)H spontaneously hydrates to both the (6S)- and (6R)- isomers. NADHX and NADPHX are inhibitors of several dehydrogenases [PMID 9851831] and it is thus important to eliminate them. This is achieved in eukaryotes by the combined action of two enzymes: EC 4.2.1.93, converts (S)-NADPHX back to NADPH at the expense of ATP. Since both (S)-NADPHX and (R)-NADPHX are formed, but the dehydratase can only dehydrate the S-form, a second enzyme, EC 5.1.99.6, epimerizes the R form to a 60:40 ratio of S/R forms [PMID 21994945]. In prokaryotes the two activities are catalyzed by a single bifunctional enzyme. The dehydratase activity of the prokaryotic enzyme is ADP-dependent, unlike the ATP-dependent eukaryotic enzyme [PMID 21994945] (see NADPH repair (prokaryotes)).

Reaction steps:
1. NADPH + H2O => (S)-NADPHX (RXN-20457; spontaneous)
   follows step 2
2. ATP + (S)-NADPHX => NADPH + ADP + phosphate + H+ (EC 4.2.1.93; RXN-13139)
   enzyme: ATP-dependent NADPH-hydrate dehydratase, encoded by Solyc01g079860.3
   follows step 4
3. NADPH + H2O => (R)-NADPHX (RXN-20456; spontaneous)
4. (R)-NADPHX => (S)-NADPHX (EC 5.1.99.6; RXN-13142)
   enzyme: NADPHX epimerase, encoded by Solyc03g113770.3, Solyc03g113780.3

Genes (3): Solyc01g079860, Solyc03g113770, Solyc03g113780
